Organism: Punica granatum
Source: MapMan bin assignment (PLAZA 5.0)

Genes assigned to this bin (5):
PGR119G0234, PGR102G2180, PGR119G0668, PGR042G3273, PGR042G1139

MapMan bin: Amino acid metabolism > biosynthesis > shikimate family > phenylalanine and tyrosine > arogenate dehydratase (ADT)
Identifier: 4.1.5.2.4
Parent bin: Amino acid metabolism > biosynthesis > shikimate family > phenylalanine and tyrosine
